Organism: Pediococcus pentosaceus ATCC 25745. Proteins placed by automatic annotation (unreviewed entries).

Member: UTP--glucose-1-phosphate uridylyltransferase (EC 2.7.7.9). Genes: PEPE_0444 (Q03GY2)
  alpha-D-glucose 1-phosphate + UTP + H(+) = UDP-alpha-D-glucose + diphosphate [RHEA:19889]

Pathway: nucleotide-sugar metabolism (carbohydrate metabolism) in Pediococcus pentosaceus ATCC 25745.
